Organism: Clostridium colinum DSM 6011, genome GCF_940677205.1 (Clostridia); 8 of 10 orthologous groups of one pathway present.

- PyrB, Asparta (COG0540; Hte carbamoyltransferase, catalytic subunit): NBW53_RS02170 (WP_250278486.1, 307 aa), NBW53_RS03675 (WP_250278734.1, 307 aa)
- AllB, Dihydroorotase (COG0044; EC 3.5.2.3): NBW53_RS02175 (WP_250278487.1, 425 aa), NBW53_RS03680 (WP_250278735.1, 432 aa)
  (S)-dihydroorotate + H2O = N-carbamoyl-L-aspartate + H(+)
- PyrD, Dihydroorotate dehydrogenase (COG0167; EC 1.3.5.2): NBW53_RS03710 (WP_250278740.1, 301 aa)
  (S)-dihydroorotate + a quinone = orotate + a quinol
- PyrE, Orotate phosphoribosyltransferase (COG0461; EC 2.4.2.10): NBW53_RS06750 (WP_250277505.1, 217 aa)
  orotidine 5'-phosphate + diphosphate = orotate + 5-phospho-alpha-D-ribose 1-diphosphate
- PyrF, Orotidine-5'-phosphate decarboxylase (COG0284; EC 4.1.1.23): NBW53_RS03685 (WP_250278736.1, 307 aa)
  orotidine 5'-phosphate + H(+) = UMP + CO2
- Adk, Adenylate kinase (COG0563; EC 2.7.4.3): NBW53_RS01560 (WP_250278373.1, 212 aa)
  AMP + ATP = 2 ADP
- PyrH, Uridylate kinase (COG0528; EC 2.7.4.22): NBW53_RS03395 (WP_250278682.1, 233 aa)
  UMP + ATP = UDP + ADP
- PyrG, CTP synthase (UTP-ammonia lyase) (COG0504; EC 6.3.4.2): NBW53_RS05015 (WP_250277164.1, 537 aa)
  UTP + L-glutamine + ATP + H2O = CTP + L-glutamate + ADP + phosphate + 2 H(+)
Not found in this genome: PyrC (COG0418), Ndk (COG0105)

Pathway or system: Pyrimidine biosynthesis.
